Betaine biosynthesis via choline pathway in Oceanospirillum linum

Class: Amine and polyamine biosynthesis. Proteins placed by automatic annotation (unreviewed entries).

Sub-pathway: betaine from betaine aldehyde
Step 1 of 1: betaine-aldehyde dehydrogenase (EC 1.2.1.8); choline dehydrogenase (EC 1.1.99.1). Genes: betA (BTA35_0215680, A0A1T1H894)
  betaine aldehyde + NAD(+) + H2O = glycine betaine + NADH + 2 H(+) [RHEA:15305]
  choline + A = betaine aldehyde + AH2 [RHEA:17433]
Step 1 of 1: betaine-aldehyde dehydrogenase (EC 1.2.1.8). Genes: betB (BTA35_0215685, A0A1T1H7V9)
  betaine aldehyde + NAD(+) + H2O = glycine betaine + NADH + 2 H(+) [RHEA:15305]
  betaine aldehyde + NADP(+) + H2O = glycine betaine + NADPH + 2 H(+) [RHEA:30067]

Not placed at a step:
Other members. Genes: betI (BTA35_0215690, A0A1T1H7Y5)
